geranylgeranyl diphosphate biosynthesis

Organism: Solanum lycopersicum
Source: TomatoCyc table of 20230103 (computationally predicted pathway/genome database)

Steps:
1. (2E,6E)-farnesyl diphosphate + 3-methylbut-3-en-1-yl diphosphate => geranylgeranyl diphosphate + diphosphate (EC 2.5.1.29; FARNESYLTRANSTRANSFERASE-RXN)
   enzyme: geranylgeranyl diphosphate synthase, encoded by Solyc02g085700.1, Solyc02g085710.4, Solyc02g085720.1, Solyc04g079960.1, Solyc07g061990.3, Solyc09g008920.3, Solyc11g011240.1

Genes (7): Solyc02g085700, Solyc02g085710, Solyc02g085720, GGPS2, SppS, GGPS, Solyc11g011240

Identifier: PWY-5120
Synonyms: GGPP biosynthesis
Pathway class: Geranylgeranyl Diphosphate Biosynthesis
Part of: superpathway of geranylgeranyldiphosphate biosynthesis I (via mevalonate); superpathway of phylloquinol biosynthesis; superpathway of geranylgeranyl diphosphate biosynthesis II (via MEP)
Linked pathways: (2E,6E)-farnesyl diphosphate -> trans, trans-farnesyl diphosphate biosynthesis
Evidence in the reference record: computational

Summary (from the reference record of this pathway):
General Information: Geranylgeranyl pyrophosphate (GGPP) is a crucial compound involved in the biosynthesis of a variety of terpenoids including chlorophylls, carotenoids, tocopherols, plastoquinones, and the plant hormones gibberellin and abscisic acid [PMID 12427975]. Moreover, GGPP is also used in posttranslational modifications of proteins (geranylgeranylation) which is important for membrane adhesion as well as the function of some proteins [PMID 11500541, 16183844]. In plants, GGPP is synthesized in two compartments at least: the cytosol and plastids. In both these compartments the formation of GGPP from isopentenyl pyrophosphate (IPP) and dimethylallyl pyrophosphate (DMAPP) is achieved through the same sequence of reactions, but the origin of the IPP and DMAPP differs. In the plastid, these compounds come from the methylerythritol phosphate pathway I whereas in the cytosol, they come from the mevalonate pathway I. The metabolic fate of GGPP also differs in the two compartments. Cytosolic GGPP is primarily used for protein geranylgeranylation whereas plastidic GGPP is used as an input into many important metabolic pathways [PMID 12427975].
